L-leucine biosynthesis in Eremomyces bilateralis CBS 781.70

Class: Amino-acid biosynthesis. Proteins placed by automatic annotation (unreviewed entries).

Sub-pathway: L-leucine from 3-methyl-2-oxobutanoate
Step 2 of 4: 3-isopropylmalate dehydratase (EC 4.2.1.33). Genes: P152DRAFT_458876 (A0A6G1G1R1)
  (2R,3S)-3-isopropylmalate = (2S)-2-isopropylmalate [RHEA:32287]
Step 3 of 4: 3-isopropylmalate dehydrogenase (EC 1.1.1.85). Genes: P152DRAFT_494435 (A0A6G1FUW5)
  (2R,3S)-3-isopropylmalate + NAD(+) = 4-methyl-2-oxopentanoate + CO2 + NADH [RHEA:32271]
